External stimuli response > salinity > SOS (Salt Overly Sensitive) signalling pathway > regulatory factor (SOS5)
Oryza sativa ssp. indica, MapMan bin assignment (PLAZA 5.0)

Identifier: 26.6.1.4
Parent bin: External stimuli response > salinity > SOS (Salt Overly Sensitive) signalling pathway

Genes assigned to this bin (2):
- OsR498G0102308200.01
- OsR498G0510987100.01
